Protoheme biosynthesis in Talaromyces marneffei ATCC 18224

Class: Porphyrin-containing compound metabolism. Proteins placed by automatic annotation (unreviewed entries).

Sub-pathway: protoheme from protoporphyrin-IX
Step 1 of 1: protoporphyrin ferrochelatase (EC 4.98.1.1). Genes: PMAA_037780 (B6Q2C4)
  heme b + 2 H(+) = protoporphyrin IX + Fe(2+) [RHEA:22584]
